2029117.3 (emmamglass/ProbioticsAndWomensHealth): Limonene and pinene degradation
Organism: Vandammella animalimorsus
9 reactions and 15 genes.
The model file names no subsystems; reactions are grouped by the subsystem or pathway that their identifiers have in BiGG, VMH, KEGG or MetaCyc, so a group may be only a fragment of its pathway.
Identifiers like sct:SCAT_0119 are KEGG genes, often of other species, which seem to stand in for this genome's matching genes.

reaction | equation | compartment | EC | gene rule | PMID
rxn16230_c: limonene,NADPH:oxygen oxidoreductase | (+)-Limonene + NADPH + O2 + H+ → Limonene oxide + H2O + NADP | cytosol | 1.14.13.107 | sct:SCAT_0119 or pseq:AD006_28495 | -
rxn16222_c: (S)-limonene,NADH:oxygen oxidoreductase | Limonene + NADH + O2 + H+ → (4S)-Limonene-1,2-epoxide + H2O + NAD | cytosol | 1.14.13.107 | sct:SCAT_0119 or pseq:AD006_28495 | -
rxn04264_c: Limonene 1,2-Monooxygenase | NADH + O2 + H+ + (+)-Limonene → H2O + NAD + Limonene oxide | cytosol | 1.14.13.107 | sct:SCAT_0119 or pseq:AD006_28495 | -
rxn16226_c: (S)-limonene,NADPH:oxygen oxidoreductase | NADPH + O2 + H+ + Limonene → H2O + NADP + (4S)-Limonene-1,2-epoxide | cytosol | 1.14.13.107 | sct:SCAT_0119 or pseq:AD006_28495 | -
rxn14136_c: 4-isopropenyl-7-methyloxepan-2-one lactonohydrolase | (4S,7R)-4-Isopropenyl-7-methyl-2-oxo-oxepanone + H2O → (3S)-6-Hydroxy-3-isopropenyl-heptanoate + H+ | cytosol | 3.1.1.83 | kphy:AOZ06_24390 or samy:DB32_005108 or pbor:BSF38_01313 or lmoi:VV02_08280 | -
rxn04274_c: cis-2-Methyl-5-isopropylhexa-2,5-dienoyl-CoA hydro-lyase | cis-2-Methyl-5-isopropylhexa-2,5-dienoyl-CoA + H2O ⇌ 3-Hydroxy-2,6-dimethyl-5-methylene-heptanoyl-CoA | cytosol | 4.2.1.17 | mcht:MCHIJ_42380 or vaa:AX767_18515 or cke:B5M06_08615 or sthr:BXT84_12400 or ahu:A6A40_04735 or lhk:LHK_01857 | -
rxn04275_c: trans-2-Methyl-5-isopropylhexa-2,5-dienoyl-CoA hydro-lyase | trans-2-Methyl-5-isopropylhexa-2,5-dienoyl-CoA + H2O ⇌ 3-Hydroxy-2,6-dimethyl-5-methylene-heptanoyl-CoA | cytosol | 4.2.1.17 | mcht:MCHIJ_42380 or vaa:AX767_18515 or cke:B5M06_08615 or sthr:BXT84_12400 or ahu:A6A40_04735 or lhk:LHK_01857 | -
rxn02772_c: Perillyl-alcohol:NAD+ oxidoreductase | Perillyl alcohol + NAD ⇌ Perillaldehyde + NADH + H+ | cytosol | 1.1.1.144 | ag:AAC25032 | -
rxn04234_c: Aldehyde:NAD+ oxidoreductase | Perillaldehyde + H2O + NAD ⇌ Perillic acid + NADH + 2 H+ | cytosol | 1.2.1.3 | vpd:VAPA_2c10470 or pacr:FXN63_15775 | -